MapMan bin: Protein modification > phosphorylation > CK protein kinase superfamily > protein kinase (CKL)
Species: Cenchrus purpureus
Database: MapMan bin assignment (PLAZA 5.0)
Identifier: 18.4.4.1
Parent bin: Protein modification > phosphorylation > CK protein kinase superfamily

Genes assigned to this bin (19):
GWHGAORA044563 GWHGAORA059158 GWHGAORA061191 GWHGAORA039064 GWHGAORA025750 GWHGAORA040633 GWHGAORA032635 GWHGAORA062315 GWHGAORA043708 GWHGAORA031834 GWHGAORA022291 GWHGAORA016210 GWHGAORA004096 GWHGAORA024519 GWHGAORA025698 GWHGAORA031900 GWHGAORA034326 GWHGAORA024486 GWHGAORA059886
